RNA biosynthesis > RNA polymerase II-dependent transcription > transcription elongation > PAF1C transcription initiation and elongation complex > component VIP6/CTR9
Tarenaya hassleriana, MapMan bin assignment (PLAZA 5.0)

Identifier: 15.3.5.1.4
Parent bin: RNA biosynthesis > RNA polymerase II-dependent transcription > transcription elongation > PAF1C transcription initiation and elongation complex

Genes assigned to this bin (1):
- THA.LOC104815327
